# Carbohydrate metabolism > galactose metabolism > D-galactokinase

Organism: Elaeis guineensis
Source: MapMan bin assignment (PLAZA 5.0)

Genes assigned to this bin (1):
- p5.00_sc00025_p0114

Identifier: 3.7.1
Parent bin: Carbohydrate metabolism > galactose metabolism
